DTDP-L-rhamnose biosynthesis in Halpernia humi

Class: Carbohydrate biosynthesis. Proteins placed by automatic annotation (unreviewed entries).

Member: dTDP-4-dehydrorhamnose 3,5-epimerase (EC 5.1.3.13). Genes: SAMN05421847_2308 (A0A1H6A2A1)
  dTDP-4-dehydro-6-deoxy-alpha-D-glucose = dTDP-4-dehydro-beta-L-rhamnose [RHEA:16969]
Member: dTDP-4-dehydrorhamnose reductase (EC 1.1.1.133). Genes: SAMN05421847_1768 (A0A1H5YKE3), SAMN05421847_2316 (A0A1H6A2R4)
  dTDP-beta-L-rhamnose + NADP(+) = dTDP-4-dehydro-beta-L-rhamnose + NADPH + H(+) [RHEA:21796]
